Citric Acid Cycle in Kiritimatiella glycovorans L21 Fru AB
Subsystem of EMBL GEMs Kiritimatiella glycovorans L21 Fru AB, a genome-scale metabolic model of Kiritimatiella glycovorans L21 Fru AB. It holds 8 reactions and 5 genes.
The model file names no subsystems; reactions are grouped by the subsystem or pathway that their identifiers have in BiGG, VMH, KEGG or MetaCyc, so a group may be only a fragment of its pathway.

reaction | equation | compartment | EC | gene rule | PMID
Fumarase | Fumarate + H2O ⇌ L-Malate | cytosol | 4.2.1.2 | WP_074041483.1 | -
Malate dehydrogenase | L-Malate + Nicotinamide adenine dinucleotide ⇌ H+ + Nicotinamide adenine dinucleotide - reduced + Oxaloacetate | cytosol | 1.1.1.37 | WP_082116693.1 | -
Citrate synthase | Acetyl-CoA + H2O + Oxaloacetate → Citrate + Coenzyme A + H+ | cytosol | 2.3.3.3 | WP_052881474.1 | -
Aconitase | Citrate ⇌ Isocitrate | cytosol | 4.2.1.3 | WP_052881395.1 | -
Aconitase (half-reaction B, Isocitrate hydro-lyase) | Cis-Aconitate + H2O ⇌ Isocitrate | cytosol | 4.2.1.3 | WP_052881395.1 | -
Isocitrate dehydrogenase (NADP) | Isocitrate + Nicotinamide adenine dinucleotide phosphate ⇌ 2-Oxoglutarate + CO2 + Nicotinamide adenine dinucleotide phosphate - reduced | cytosol | 1.1.1.42 | WP_052881603.1 | -
Aconitase (half-reaction A, Citrate hydro-lyase) | Citrate ⇌ Cis-Aconitate + H2O | cytosol | 4.2.1.3 | WP_052881395.1 | -
Succinyl-CoA synthetase (ADP-forming) | ATP + Coenzyme A + Succinate ⇌ ADP + Phosphate + Succinyl-CoA | cytosol | 6.2.1.5 | - | -